Organism: Arabidopsis thaliana
Source: MapMan bin assignment (PLAZA 5.0)

Motility factor (1):
- CHUP1 (Hydroxyproline-rich glycoprotein family protein)

Accessory motility factor (2):
- KAC1 (kinesin like protein for actin based chloroplast movement 1)
- KAC2 (kinesin like protein for actin based chloroplast movement 2)

Actin filament-bundling factor (1):
- AT1G64500 (Glutaredoxin family protein)

Actin stability factor (1):
PMI1

Actin stability co-factor (2):
- AT5G20610 (EEIG1/EHBP1 protein amino-terminal domain protein)
- AT5G26160 (light-independent protochlorophyllide reductase subunit)

Actin filament reorganisation factor (1):
- JAC1 (J-domain protein required for chloroplast accumulation response 1)

WEB1-PMI2 actin filament reorganisation complex (4):
AT4G33390, PMI15, PMI2, WEB1

MapMan bin: Cytoskeleton organisation > plastid movement
Identifier: 20.5
Parent bin: Cytoskeleton organisation
Child terms with annotated genes: Cytoskeleton organisation > plastid movement > motility factor (CHUP) (1); Cytoskeleton organisation > plastid movement > accessory motility factor (KAC) (2); Cytoskeleton organisation > plastid movement > actin filament-bundling factor (THRUMIN) (1); Cytoskeleton organisation > plastid movement > actin stability factor (PMI1) (1); Cytoskeleton organisation > plastid movement > actin stability co-factor (PMIR) (2); Cytoskeleton organisation > plastid movement > actin filament reorganisation factor (JAC1) (1); Cytoskeleton organisation > plastid movement > WEB1-PMI2 actin filament reorganisation complex (4)
